Pantothenate and CoA biosynthesis - Pseudonocardia autotrophica
KEGG pathway paut00770
Organism: Pseudonocardia autotrophica (Prokaryotes > Bacteria > Actinomycetota > Pseudonocardia)
The steps and any description are KEGG's general ones. This genome's genes are matched to them by orthology.
Class: Metabolism > Metabolism of cofactors and vitamins

Pantothenate biosynthesis, valine/L-aspartate => pantothenate (module M00119, complete in this genome):
1. L-Valine <=> 3-Methyl-2-oxobutanoic acid. L-Valine + 2-Oxoglutarate <=> 3-Methyl-2-oxobutanoic acid + L-Glutamate (R01214, EC 2.6.1.42). Catalysed by branched-chain amino acid aminotransferase: Pdca_24680.
2. 3-Methyl-2-oxobutanoic acid => 2-Dehydropantoate. 5,10-Methylenetetrahydrofolate + 3-Methyl-2-oxobutanoic acid + H2O <=> Tetrahydrofolate + 2-Dehydropantoate (R01226, EC 2.1.2.11). Catalysed by 3-methyl-2-oxobutanoate hydroxymethyltransferase: panB (Pdca_23470).
3. 2-Dehydropantoate <=> (R)-Pantoate. (R)-Pantoate + NADP+ <=> 2-Dehydropantoate + NADPH + H+ (R02472, EC 1.1.1.169). Catalysed by 2-dehydropantoate 2-reductase: Pdca_21550, Pdca_59580, Pdca_67160.
4. New starting compound: L-Aspartate => beta-Alanine. L-Aspartate <=> beta-Alanine + CO2 (R00489, EC 4.1.1.11). Catalysed by aspartate 1-decarboxylase: panD_1 (Pdca_45220), panD_2 (Pdca_55430), panD_3 (Pdca_63730).
5. (R)-Pantoate + beta-Alanine => Pantothenate. ATP + (R)-Pantoate + beta-Alanine <=> AMP + Diphosphate + Pantothenate (R02473, EC 6.3.2.1). Catalysed by pantoate--beta-alanine ligase: panC (Pdca_63740).

Coenzyme A biosynthesis, pantothenate => CoA (module M00120, complete in this genome):
1. Pantothenate => D-4'-Phosphopantothenate. ATP + Pantothenate <=> ADP + D-4'-Phosphopantothenate (R03018, EC 2.7.1.33). Catalysed by type I pantothenate kinase: coaA (Pdca_34690); type III pantothenate kinase: coaX (Pdca_63720).
2. D-4'-Phosphopantothenate => (R)-4'-Phosphopantothenoyl-L-cysteine. CTP + D-4'-Phosphopantothenate + L-Cysteine <=> CMP + Diphosphate + (R)-4'-Phosphopantothenoyl-L-cysteine (R04231, EC 6.3.2.5). Catalysed by phosphopantothenoylcysteine decarboxylase / phosphopantothenate---cysteine ligase: Pdca_31530.
3. (R)-4'-Phosphopantothenoyl-L-cysteine => Pantetheine 4'-phosphate. (R)-4'-Phosphopantothenoyl-L-cysteine <=> Pantetheine 4'-phosphate + CO2 (R03269, EC 4.1.1.36). Catalysed by phosphopantothenoylcysteine decarboxylase / phosphopantothenate---cysteine ligase: Pdca_31530.
4. Pantetheine 4'-phosphate <=> Dephospho-CoA. ATP + Pantetheine 4'-phosphate <=> Diphosphate + Dephospho-CoA (R03035, EC 2.7.7.3). Catalysed by pantetheine-phosphate adenylyltransferase: coaD (Pdca_18460).
5. Dephospho-CoA => CoA. ATP + Dephospho-CoA <=> ADP + CoA (R00130, EC 2.7.1.24). Catalysed by dephospho-CoA kinase: coaE (Pdca_28870).

Further reactions:
  3-Aminopropanal => beta-Alanine. 3-Aminopropanal + NAD+ + H2O <=> beta-Alanine + NADH + H+ (R00904, EC 1.2.1.3). Catalysed by aldehyde dehydrogenase (NAD+): Pdca_05910, Pdca_20790, Pdca_29420, Pdca_37900, Pdca_38390, Pdca_39800, Pdca_47800, Pdca_50910, Pdca_50970, Pdca_52740.
  CoA + Apo-[acyl-carrier protein] => Acyl-carrier protein + Adenosine 3',5'-bisphosphate. CoA + Apo-[acyl-carrier protein] <=> Adenosine 3',5'-bisphosphate + Acyl-carrier protein (R01625, EC 2.7.8.-). Catalysed by 4'-phosphopantetheinyl transferase: Pdca_26180, Pdca_43670.
  Acyl-carrier protein => Pantetheine 4'-phosphate + Apo-[acyl-carrier protein]. Acyl-carrier protein + H2O <=> Pantetheine 4'-phosphate + Apo-[acyl-carrier protein] (R01623, EC 3.1.4.14). Catalysed by [acyl-carrier-protein] phosphodiesterase: Pdca_24920.
  Pyruvate => (S)-2-Acetolactate. (S)-2-Acetolactate + CO2 <=> 2 Pyruvate (R00226, EC 2.2.1.6). Catalysed by acetolactate synthase I/II/III large subunit: ilvX (Pdca_28420), Pdca_50390, ilvB_2 (Pdca_53510), Pdca_66830, Pdca_67700; acetolactate synthase I/III small subunit: ilvH (Pdca_53500).
  (S)-2-Acetolactate => (R)-2,3-Dihydroxy-3-methylbutanoate. (R)-2,3-Dihydroxy-3-methylbutanoate + NADP+ <=> (S)-2-Acetolactate + NADPH + H+ (R04439, EC 1.1.1.86). Catalysed by ketol-acid reductoisomerase: ilvC_1 (Pdca_50170), ilvC_2 (Pdca_53490).
  (R)-2,3-Dihydroxy-3-methylbutanoate => 3-Methyl-2-oxobutanoic acid. (R)-2,3-Dihydroxy-3-methylbutanoate <=> 3-Methyl-2-oxobutanoic acid + H2O (R04441, EC 4.2.1.9). Catalysed by dihydroxy-acid dehydratase: ilvD_1 (Pdca_24090), ilvD_2 (Pdca_30140), ilvD_3 (Pdca_53530).
  3-Ureidopropionate => beta-Alanine. 3-Ureidopropionate + H2O <=> beta-Alanine + CO2 + Ammonia (R00905, EC 3.5.1.6). Catalysed by beta-ureidopropionase / N-carbamoyl-L-amino-acid hydrolase: Pdca_63140.
  Pantetheine => Pantetheine 4'-phosphate. ATP + Pantetheine <=> ADP + Pantetheine 4'-phosphate (R02971, EC 2.7.1.33). Catalysed by type I pantothenate kinase: coaA; type III pantothenate kinase: coaX.
  N-((R)-Pantothenoyl)-L-cysteine => (R)-4'-Phosphopantothenoyl-L-cysteine. ATP + N-((R)-Pantothenoyl)-L-cysteine <=> ADP + (R)-4'-Phosphopantothenoyl-L-cysteine (R04391, EC 2.7.1.33). Catalysed by type I pantothenate kinase: coaA; type III pantothenate kinase: coaX.

Modules complete in this genome:
  Valine/isoleucine biosynthesis, pyruvate => valine / 2-oxobutanoate => isoleucine (M00019)
  Pantothenate biosynthesis, valine/L-aspartate => pantothenate (M00119)
  Coenzyme A biosynthesis, pantothenate => CoA (M00120)
